Organism: Fragaria vesca
Source: MapMan bin assignment (PLAZA 5.0)

Genes assigned to this bin (5):
FvH4_2g32430, FvH4_2g02870, FvH4_2g32420, FvH4_1g18510, FvH4_2g02760

MapMan bin: Amino acid metabolism > degradation > branched-chain amino acid > branched-chain aminotransferase (BCAT)
Identifier: 4.2.7.1
Parent bin: Amino acid metabolism > degradation > branched-chain amino acid
